Purine biosynthesis in Odoribacter splanchnicus DSM 20712

Genome GCF_000190535.1 (Bacteroidota); 14 of 20 orthologous groups present.

- PurF, Glutamine phosphoribosylpyrophosphate amidotransferase (COG0034; EC 2.4.2.14): ODOSP_RS05995 (WP_013611482.1, 625 aa), ODOSP_RS15460 (WP_013613234.1, 472 aa)
- PurD, Phosphoribosylamine-glycine ligase (COG0151; EC 6.3.4.13): ODOSP_RS10960 (WP_013612373.1, 434 aa)
- PurN, Folate-dependent phosphoribosylglycinamide formyltransferase (COG0299; EC 2.1.2.2): ODOSP_RS14935 (WP_013613132.1, 189 aa)
- PurL1, Phosphoribosylformylglycinamidine (FGAM) synthase, synthetase domain (COG0046; EC 6.3.5.3): ODOSP_RS02785 (WP_013610891.1, 1233 aa)
- PurL2, Phosphoribosylformylglycinamidine (FGAM) synthase, glutamine amidotransferase domain (COG0047; EC 6.3.5.3): ODOSP_RS02785 (WP_013610891.1, 1233 aa)
- PurM, Phosphoribosylaminoimidazole (AIR) synthetase (COG0150; EC 6.3.3.1): ODOSP_RS16155 (WP_013613362.1, 392 aa)
- PurE, Phosphoribosylcarboxyaminoimidazole (NCAIR) mutase (COG0041; EC 5.4.99.18): ODOSP_RS10510 (WP_013612290.1, 168 aa)
- PurC, Phosphoribosylaminoimidazole-succinocarboxamide (SAICAR) synthase (COG0152; EC 6.3.2.6): ODOSP_RS01170 (WP_013610588.1, 314 aa)
- PurB, Adenylosuccinate lyase (COG0015; EC 4.3.2.2): ODOSP_RS04545 (WP_013611209.1, 445 aa)
- PurH, Phosphoribosylaminoimidazolecarboxamide formyltransferase (AICAR transformylase) (COG0138; EC 2.1.2.3): ODOSP_RS03595 (WP_013611047.1, 511 aa)
- PurA, Adenylosuccinate synthase (COG0104; EC 6.3.4.4): ODOSP_RS10780 (WP_013612339.1, 422 aa)
- GuaB, IMP dehydrogenase/GMP reductase (COG0516; EC 1.1.1.205): ODOSP_RS03225 (WP_013610975.1, 501 aa)
- GuaA1, GMP synthase, glutamine amidotransferase domain (COG0518; EC 6.3.5.2): ODOSP_RS02960 (WP_013610926.1, 509 aa)
- GuaA2, GMP synthase, PP-ATPase domain/subunit (COG0519; EC 6.3.5.2): ODOSP_RS02960 (WP_013610926.1, 509 aa)
Not found in this genome: PurT (COG0027), PurU (COG0788), PurS (COG1828), PurK (COG0026), PurP (COG1759), PurO (COG3363)
